Tryptophan metabolism - Neurospora crassa
KEGG pathway ncr00380
Organism: Neurospora crassa (Eukaryotes > Fungi > Ascomycetes > Sordariomycetes)
Projected from a reference pathway through KEGG orthologs, so not all of it need apply to this organism.
Class: Metabolism > Amino acid metabolism

Tryptophan metabolism, tryptophan => kynurenine => 2-aminomuconate (module M00038, partly present):
Step 1: L-Tryptophan => L-Formylkynurenine. L-Tryptophan + Oxygen <=> L-Formylkynurenine (R00678, EC 1.13.11.52). Catalysed by indoleamine 2,3-dioxygenase: NCU01402, NCU05752, NCU09184.
Step 2: L-Formylkynurenine => L-Kynurenine. Reaction R01959. No gene is listed for this step.
Step 3: L-Kynurenine => 3-Hydroxy-L-kynurenine. L-Kynurenine + Oxygen + NADPH + H+ <=> 3-Hydroxy-L-kynurenine + NADP+ + H2O (R01960, EC 1.14.13.9). Catalysed by kynurenine 3-monooxygenase: NCU06924.
Step 4: 3-Hydroxy-L-kynurenine => 3-Hydroxyanthranilate. 3-Hydroxy-L-kynurenine + H2O <=> 3-Hydroxyanthranilate + L-Alanine (R02668, EC 3.7.1.3). Catalysed by kynureninase: NCU00463, NCU09183.
Step 5: 3-Hydroxyanthranilate => 2-Amino-3-carboxymuconate semialdehyde. 3-Hydroxyanthranilate + Oxygen <=> 2-Amino-3-carboxymuconate semialdehyde (R02665, EC 1.13.11.6). Catalysed by 3-hydroxyanthranilate 3,4-dioxygenase: NCU03282.
Step 6: 2-Amino-3-carboxymuconate semialdehyde => 2-Aminomuconate semialdehyde. Reaction R04323. No gene is listed for this step.
Step 7: 2-Aminomuconate semialdehyde => 2-Aminomuconate. Reaction R03889. No gene is listed for this step.

Further reactions:
  5-Hydroxy-L-tryptophan => Serotonin. 5-Hydroxy-L-tryptophan <=> Serotonin + CO2 (R02701, EC 4.1.1.28). Catalysed by aromatic-L-amino-acid/L-tryptophan decarboxylase: NCU08275.
  L-Tryptophan => Tryptamine. L-Tryptophan <=> Tryptamine + CO2 (R00685, EC 4.1.1.105, 4.1.1.28). Catalysed by aromatic-L-amino-acid/L-tryptophan decarboxylase: NCU08275.
  3-Hydroxyanthranilate => Cinnavalininate. 2 3-Hydroxyanthranilate + 4 Oxygen <=> Cinnavalininate + 2 Superoxide + 2 Hydrogen peroxide + 2 H+ (R02670, EC 1.11.1.21, 1.11.1.6). Catalysed by catalase: cat-3 (NCU00355), cat-4 (NCU05169), cat-1 (NCU08791); catalase-peroxidase: cat-2 (NCU05770).
  Indole-3-acetaldehyde => Indole-3-acetate. Indole-3-acetaldehyde + NAD+ + H2O <=> Indole-3-acetate + NADH + H+ (R02678, EC 1.2.1.3). Catalysed by aldehyde dehydrogenase (NAD+): NCU00378, NCU03415, NCU07053.
  L-Tryptophan => Indolepyruvate. L-Tryptophan + H2O + Oxygen <=> Indolepyruvate + Ammonia + Hydrogen peroxide (R00677, EC 1.4.3.2). Catalysed by L-amino-acid oxidase: lao (NCU01066).
  (Indol-3-yl)acetamide => Indole-3-acetate. (Indol-3-yl)acetamide + H2O <=> Indole-3-acetate + Ammonia (R03096, EC 3.5.1.4). Catalysed by amidase: NCU08719, NCU08803.
  3-Indoleacetonitrile => Indole-3-acetate. 3-Indoleacetonitrile + 2 H2O <=> Indole-3-acetate + Ammonia (R03093, EC 3.5.5.1). Catalysed by nitrilase: NCU00437, NCU01838, NCU05387.
  L-Formylkynurenine => Formylanthranilate. L-Formylkynurenine + H2O <=> Formylanthranilate + L-Alanine (R03936, EC 3.7.1.3). Catalysed by kynureninase: NCU00463, NCU09183.
  L-Kynurenine => Anthranilate. L-Kynurenine + H2O <=> Anthranilate + L-Alanine (R00987, EC 3.7.1.3). Catalysed by kynureninase: NCU00463, NCU09183.
  L-Kynurenine => 4-(2-Aminophenyl)-2,4-dioxobutanoate. L-Kynurenine + 2-Oxoglutarate <=> 4-(2-Aminophenyl)-2,4-dioxobutanoate + L-Glutamate (R01956, EC 2.6.1.7). Catalysed by kynurenine aminotransferase: nic-4 (NCU03347).
  3-Hydroxy-L-kynurenine => 4-(2-Amino-3-hydroxyphenyl)-2,4-dioxobutanoate. 3-Hydroxy-L-kynurenine + 2-Oxoglutarate <=> 4-(2-Amino-3-hydroxyphenyl)-2,4-dioxobutanoate + L-Glutamate (R04171, EC 2.6.1.7). Catalysed by kynurenine aminotransferase: nic-4.
  2-Oxoadipate => Glutaryl-CoA. 2-Oxoadipate + CoA + NAD+ <=> Glutaryl-CoA + CO2 + NADH + H+ (R01933, EC 1.2.1.-). Catalysed by dihydrolipoyl dehydrogenase: NCU02407; 2-oxoglutarate dehydrogenase E2 component (dihydrolipoamide succinyltransferase): NCU02438.
  Glutaryl-CoA => Crotonoyl-CoA. Glutaryl-CoA + Electron-transferring flavoprotein <=> Crotonoyl-CoA + Reduced electron-transferring flavoprotein + CO2 (R02488, EC 1.3.8.6). Catalysed by glutaryl-CoA dehydrogenase: NCU02291.
  Crotonoyl-CoA => (S)-3-Hydroxybutanoyl-CoA. (S)-3-Hydroxybutanoyl-CoA <=> Crotonoyl-CoA + H2O (R03026, EC 4.2.1.17). Catalysed by enoyl-CoA hydratase: NCU06448.
  Acetoacetyl-CoA => Acetyl-CoA. 2 Acetyl-CoA <=> CoA + Acetoacetyl-CoA (R00238, EC 2.3.1.9). Catalysed by acetyl-CoA C-acetyltransferase: NCU02571, NCU09732.
  5-Hydroxy-L-tryptophan => 5-Hydroxy-N-formylkynurenine. 5-Hydroxy-L-tryptophan + Oxygen <=> 5-Hydroxy-N-formylkynurenine (R02702, EC 1.13.11.52). Catalysed by indoleamine 2,3-dioxygenase: NCU01402, NCU05752, NCU09184.
  5-Hydroxykynurenine => 5-Hydroxykynurenamine. 5-Hydroxykynurenamine + CO2 <=> 5-Hydroxykynurenine (R04909, EC 4.1.1.28). Catalysed by aromatic-L-amino-acid/L-tryptophan decarboxylase: NCU08275.
  5-Hydroxyindoleacetaldehyde => 5-Hydroxyindoleacetate. 5-Hydroxyindoleacetaldehyde + NAD+ + H2O <=> 5-Hydroxyindoleacetate + H+ + NADH (R04903, EC 1.2.1.3). Catalysed by aldehyde dehydrogenase (NAD+): NCU00378, NCU03415, NCU07053.
  Serotonin => Formyl-5-hydroxykynurenamine. Serotonin + Oxygen <=> Formyl-5-hydroxykynurenamine (R02909, EC 1.13.11.52). Catalysed by indoleamine 2,3-dioxygenase: NCU01402, NCU05752, NCU09184.
  Melatonin => Formyl-N-acetyl-5-methoxykynurenamine. Melatonin + Oxygen <=> Formyl-N-acetyl-5-methoxykynurenamine (R03628, EC 1.13.11.52). Catalysed by indoleamine 2,3-dioxygenase: NCU01402, NCU05752, NCU09184.
  Melatonin => 6-Hydroxymelatonin. Melatonin + [Reduced NADPH---hemoprotein reductase] + Oxygen <=> 6-Hydroxymelatonin + [Oxidized NADPH---hemoprotein reductase] + H2O (R03629, EC 1.14.14.1). Catalysed by cytochrome P450 / NADPH-cytochrome P450 reductase: NCU05185.

Other genes on the map:
  NCU09116: aromatic aminotransferase Aro8 [K00838; EC 2.6.1.57, 2.6.1.39, 2.6.1.27, 2.6.1.5]
